One subsystem of AGORA2 Acinetobacter guillouiae KCTC 23200, a genome-scale metabolic model of Acinetobacter guillouiae KCTC 23200, version 2.01: 12 reactions and 5 genes.

reaction | equation | compartment | EC | gene rule | PMID
Cobinamide adenyltransferase | ATP + Cobinamide + H+ <=> Adenosyl cobinamide + triphosphate(5-) | cytosol | 2.5.1.17 | - | -
Adenosyl cobinamide kinase | Adenosyl cobinamide + ATP => Adenosyl cobinamide phosphate + ADP + H+ | cytosol | 2.7.1.156 | TR14_RS18245 | -
Adenosyl cobinamide phosphate guanyltransferase | Adenosyl cobinamide phosphate + GTP + H+ => Adenosine-GDP-cobinamide + Diphosphate | cytosol | 2.7.1.156 | TR14_RS18245 | -
Adenosylcobalamin 5-phosphate synthase | Adenosine-GDP-cobinamide + N1-(alpha-D-ribosyl)-5,6-dimethylbenzimidazole => Adenosylcobalamin + GMP + H+ | cytosol | 3.1.3.73 | TR14_RS18260 | -
Adenosyl cobinamide kinase (GTP) | Adenosyl cobinamide + GTP => Adenosyl cobinamide phosphate + GDP + H+ | cytosol | 2.7.1.156 | TR14_RS18245 | -
Oxygen Independent coproporphyrinogen-III oxidase | 2 S-Adenosyl-L-methionine + Coproporphyrinogen III => 2 CO2 + 2 5-Deoxyadenosine + 2 L-methionine + Protoporphyrinogen IX | cytosol | 1.3.99.22 | TR14_RS10745 | -
protoporphyrinogen oxidase (anaerobic) | 3 Fumarate + Protoporphyrinogen IX => Protoporphyrin + 3 Succinate | cytosol | 1.3.3.4 | - | -
alpha-ribazole 5-phosphate phosphatase | N1-(5-Phospho-alpha-D-ribosyl)-5,6-dimethylbenzimidazole + H2O => phosphate + N1-(alpha-D-ribosyl)-5,6-dimethylbenzimidazole | cytosol | 3.1.3.- | TR14_RS18255 | -
S adenosyl L methionine uroporphyrinogen III C methyltransferase | S-Adenosyl-L-methionine + Uroporphyrinogen III <=> S-Adenosyl-L-homocysteine + H+ + Precorrin 1 | cytosol | - | TR14_RS02045 | -
S adenosyl L methionine precorrin 1 C methyltransferase | S-Adenosyl-L-methionine + Precorrin 1 <=> S-Adenosyl-L-homocysteine + dihydrosirohydrochlorin | cytosol | - | TR14_RS02045 | -
sirohydrochlorin dehydrogenase (NAD) | dihydrosirohydrochlorin + NAD+ => H+ + NADH + sirohydrochlorin | cytosol | 1.3.1.76, 2.1.1.107 | - | -
sirohydrochlorin ferrochelatase | Fe2+ + sirohydrochlorin => 3 H+ + Siroheme | cytosol | 2.1.1.107, 1.3.1.76, 4.99.1.4 | TR14_RS02045 | -

Subsystem: Vitamin B12 metabolism